Selenocysteinyl-tRNA(Sec) biosynthesis in Trametes cinnabarina

Class: Aminoacyl-tRNA biosynthesis. Proteins placed by automatic annotation (unreviewed entries).

Other members. Genes: BN946_scf184586.g3 (A0A060SQ62)
